# Ribosome biogenesis in eukaryotes - Lipotes vexillifer (Yangtze River dolphin)
KEGG pathway lve03008
Organism: Lipotes vexillifer (Yangtze River dolphin) (Eukaryotes > Animals > Mammals > Artiodactyla)
Derived from the reference map by orthology, which does not show that the pathway is active here.
Class: Genetic Information Processing > Translation

Genes:
- POP1 (103071300): ribonucleases P/MRP protein subunit POP1 isoform X1 [K01164; EC 3.1.26.5]
- CSNK2A2 (103075126): casein kinase II subunit alpha' [K03097; EC 2.7.11.1]
- CSNK2A1 (103085560): casein kinase II subunit alpha isoform X1 [K03097; EC 2.7.11.1]
- CSNK2B (103078565): casein kinase II subunit beta isoform X1 [K03115]
- EIF6 (103085651): eukaryotic translation initiation factor 6 [K03264]
- POP5 (103082544): ribonuclease P/MRP protein subunit POP5 [K03537; EC 3.1.26.5]
- POP4 (103077344): ribonuclease P protein subunit p29 [K03538; EC 3.1.26.5]
- RPP30 (103076134): ribonuclease P protein subunit p30-like [K03539; EC 3.1.26.5]
- DROSHA (103084849): ribonuclease 3 isoform X1 [K03685; EC 3.1.26.3]
- GTPBP4 (103069765): nucleolar GTP-binding protein 1 [K06943]
- RIOK1 (103080178): serine/threonine-protein kinase RIO1 [K07178; EC 2.7.11.1]
- RIOK2 (103070507): serine/threonine-protein kinase RIO2 [K07179; EC 2.7.11.1]
- NMD3 (103082037): 60S ribosomal export protein NMD3 [K07562]
- 103070167: GTP-binding nuclear protein Ran-like [K07936]
- RAN (103082587): GTP-binding nuclear protein Ran isoform X1 [K07936]
- RCL1 (103076538): RNA 3'-terminal phosphate cyclase-like protein [K11108]
- GAR1 (103075097): H\/ACA ribonucleoprotein complex subunit 1 [K11128]
- NHP2 (103086385): H\/ACA ribonucleoprotein complex subunit 2 isoform X1 [K11129]
- NOP10 (103080605): H\/ACA ribonucleoprotein complex subunit 3 [K11130]
- 103082191: H\/ACA ribonucleoprotein complex subunit 3-like [K11130]
- 103087596: H\/ACA ribonucleoprotein complex subunit 3-like [K11130]
- DKC1 (103091063): H\/ACA ribonucleoprotein complex subunit 4 [K11131; EC 5.4.99.-]
- NOB1 (103068315): RNA-binding protein NOB1 [K11883]
- XRN1 (103082255): 5'-3' exoribonuclease 1 isoform X1 [K12618; EC 3.1.13.-]
- XRN2 (103072390): 5'-3' exoribonuclease 2 isoform X1 [K12619; EC 3.1.13.-]
- 103082397: NHP2-like protein 1-like [K12845]
- SNU13 (103089777): NHP2-like protein 1 [K12845]
- REXO2 (103088811): oligoribonuclease, mitochondrial [K13288; EC 3.1.-.-]
- 103068724: nuclear RNA export factor 2-like [K14284]
- 103069667: nuclear RNA export factor 3-like [K14284]
- NXF1 (103072768): nuclear RNA export factor 1 isoform X1 [K14284]
- 103078847: nuclear RNA export factor 2-like [K14284]
- 103090438: nuclear RNA export factor 3-like [K14284]
- NXT2 (103069206): NTF2-related export protein 2 [K14285]
- NXT1 (103086178): NTF2-related export protein 1 [K14285]
- XPO1 (103080880): exportin-1 [K14290]
- NAT10 (103077510): N-acetyltransferase 10 [K14521; EC 2.3.1.-]
- RPP38 (103083786): ribonuclease P protein subunit p38 [K14523; EC 3.1.26.5]
- RPP25 (103074359): ribonuclease P protein subunit p25 [K14525; EC 3.1.26.5]
- RPP25L (103076256): ribonuclease P protein subunit p25-like protein [K14525; EC 3.1.26.5]
- POP7 (103071543): ribonuclease P protein subunit p20 [K14527; EC 3.1.26.5]
- RPP40 (103078041): ribonuclease P protein subunit p40 isoform X1 [K14530; EC 3.1.26.5]
- EFL1 (103074571): elongation factor Tu GTP-binding domain-containing protein 1 isoform X1 [K14536; EC 3.6.5.-]
- GNL2 (103072205): nucleolar GTP-binding protein 2 [K14537]
- GNL3L (103069870): guanine nucleotide-binding protein-like 3-like protein [K14538]
- GNL3 (103089761): guanine nucleotide-binding protein-like 3 [K14538]
- LSG1 (103077494): large subunit GTPase 1 homolog [K14539; EC 3.6.1.-]
- NOL6 (103088405): nucleolar protein 6 isoform X1 [K14544]
- RRP7A (103070726): ribosomal RNA-processing protein 7 homolog A [K14545]
- WDR43 (103081929): WD repeat-containing protein 43 [K14546]
- UTP4 (103072183): cirhin isoform X1 [K14548]
- UTP15 (103083045): U3 small nucleolar RNA-associated protein 15 homolog isoform X1 [K14549]
- HEATR1 (103085973): HEAT repeat-containing protein 1 [K14550]
- WDR75 (103074536): WD repeat-containing protein 75 [K14552]
- UTP18 (103071693): U3 small nucleolar RNA-associated protein 18 homolog [K14553]
- WDR36 (103080834): WD repeat-containing protein 36 [K14554]
- TBL3 (103089774): transducin beta-like protein 3 [K14555]
- WDR3 (103088036): WD repeat-containing protein 3 [K14556]
- UTP6 (103071103): U3 small nucleolar RNA-associated protein 6 homolog [K14557]
- PWP2 (103081670): periodic tryptophan protein 2 homolog [K14558]
- MPHOSPH10 (103087285): U3 small nucleolar ribonucleoprotein protein MPP10-like [K14559]
- IMP3 (103087056): U3 small nucleolar ribonucleoprotein protein IMP3 [K14560]
- IMP4 (103078298): U3 small nucleolar ribonucleoprotein protein IMP4 [K14561]
- TCOF1 (103080631): treacle protein isoform X1 [K14562]
- FBLL1 (103077133): rRNA\/tRNA 2'-O-methyltransferase fibrillarin-like protein 1-like [K14563; EC 2.1.1.-]
- FBL (103086744): rRNA 2'-O-methyltransferase fibrillarin isoform X1 [K14563; EC 2.1.1.-]
- NOP56 (103072244): nucleolar protein 56 [K14564]
- NOP58 (103090109): nucleolar protein 58 isoform X1 [K14565]
- FCF1 (103080412): rRNA-processing protein FCF1 homolog [K14566]
- UTP14A (103084762): U3 small nucleolar RNA-associated protein 14 homolog A isoform X1 [K14567]
- EMG1 (103086149): ribosomal RNA small subunit methyltransferase NEP1 [K14568; EC 2.1.1.260]
- BMS1 (103087026): ribosome biogenesis protein BMS1 homolog [K14569]
- REXO5 (103070503): putative RNA exonuclease NEF-sp-like [K14570; EC 3.1.-.-]
- REXO1 (103084236): RNA exonuclease 1 homolog [K14570; EC 3.1.-.-]
- NVL (103076811): nuclear valosin-containing protein-like [K14571]
- MDN1 (103087235): midasin [K14572]
- RBM28 (103081919): RNA-binding protein 28 isoform X1 [K14573]
- SBDS (103087816): ribosome maturation protein SBDS [K14574]
- AFG2A (103089944): spermatogenesis-associated protein 5 [K14575]
- AK6 (103091485): adenylate kinase isoenzyme 6-like [K18532; EC 2.7.4.3]
